# Protein translocation > endoplasmic reticulum > co-translational insertion system > SRP (signal recognition particle) complex > component SRP9

Organism: Carica papaya
Source: MapMan bin assignment (PLAZA 5.0)

Genes assigned to this bin (1):
- Cpa.g.sc52.142

Identifier: 23.3.1.1.3
Parent bin: Protein translocation > endoplasmic reticulum > co-translational insertion system > SRP (signal recognition particle) complex
